Organism: Scopus umbretta. Proteins placed by automatic annotation (unreviewed entries).

Sub-pathway: (R)-noradrenaline from dopamine
Step 1 of 1: dopamine beta-monooxygenase (EC 1.14.17.1). Genes: Dbh (SCOUMB_R09697, A0A7L4HJP6)
  dopamine + 2 L-ascorbate + O2 = (R)-noradrenaline + 2 monodehydro-L-ascorbate radical + H2O [RHEA:19117]

Pathway: (R)-noradrenaline biosynthesis (catecholamine biosynthesis) in Scopus umbretta.
